Very long  fatty acid biosynthesis in Coccomyxa subellipsoidea C-169

Organism: Coccomyxa subellipsoidea C-169. PlantSEED functional roles with their genes and reactions; genes were assigned by protein similarity to curated Arabidopsis enzymes.

Very-long-chain (3R)-3-hydroxyacyl-[acyl-carrier protein] dehydratase (EC 4.2.1.134)
  genes: 14404
  (3R)-3-hydroxy-lignoceroyl-CoA <=> H2O + (2E)-lignocerenoyl-CoA
  (3R)-3-hydroxy-behenoyl-CoA <=> H2O + (2E)-docosenoyl-CoA
  (3R)-3-hydroxy-cerotoyl-CoA <=> H2O + (2E)-cerotenoyl-CoA
Very-long-chain 3-oxoacyl-CoA reductase of elongase (EC 1.1.1.330)
  genes: 48005
  NADP + (3R)-3-hydroxy-lignoceroyl-CoA <=> NADPH + H+ + 3-oxo-lignoceroyl-CoA
  NADP + (3R)-3-hydroxy-behenoyl-CoA <=> NADPH + H+ + 3-oxo-behenoyl-CoA
  NADP + (3R)-3-hydroxy-cerotoyl-CoA <=> NADPH + H+ + 3-oxo-cerotoyl-CoA
Very-long-chain 3-oxoacyl-CoA synthase (EC 2.3.1.199)
  genes: 5302, 12451, 36731, 18466, 12119, 64433, 48294, 26029, 58877, 18441
  Malonyl-CoA + Very-long-Chain-234-Saturated-acyl-CoAs <=> CoA + CO2 + Very-Long-Chain-oxoacyl-CoAs
Very-long-chain enoyl-CoA reductase (EC 1.3.1.93)
  genes: 36177
  NADP + Very-long-Chain-234-Saturated-acyl-CoAs <=> NADPH + H+ + Very-Long-Chain-Trans-23-Dehydroacyl-CoA

Class: Fatty acids

MetaCyc pathways covered: very long chain fatty acid biosynthesis I